L-valine biosynthesis in Collybiopsis luxurians FD-317 M1

Class: Amino-acid biosynthesis. Proteins placed by automatic annotation (unreviewed entries).

Sub-pathway: L-valine from pyruvate
Step 1 of 4: acetolactate synthase (EC 2.2.1.6). Genes: GYMLUDRAFT_225631 (A0A0D0BAX7), GYMLUDRAFT_244036 (A0A0D0CPR3)
  2 pyruvate + H(+) = (2S)-2-acetolactate + CO2 [RHEA:25249]
Step 2 of 4: ketol-acid reductoisomerase (NADP(+)) (EC 1.1.1.86); ketol-acid reductoisomerase [NAD(P)(+)] (EC 1.1.1.383). Genes: GYMLUDRAFT_42048 (A0A0D0BFG4)
  (2R)-2,3-dihydroxy-3-methylbutanoate + NADP(+) = (2S)-2-acetolactate + NADPH + H(+) [RHEA:22068]
  (2R,3R)-2,3-dihydroxy-3-methylpentanoate + NADP(+) = (S)-2-ethyl-2-hydroxy-3-oxobutanoate + NADPH + H(+) [RHEA:13493]
Step 3 of 4: dihydroxy-acid dehydratase (EC 4.2.1.9). Genes: GYMLUDRAFT_208278 (A0A0D0BCC8)
  (2R)-2,3-dihydroxy-3-methylbutanoate = 3-methyl-2-oxobutanoate + H2O [RHEA:24809]
  (2R,3R)-2,3-dihydroxy-3-methylpentanoate = (S)-3-methyl-2-oxopentanoate + H2O [RHEA:27694]
